# Purine metabolism - Sphingomonas piscis
KEGG pathway spii00230
Organism: Sphingomonas piscis (Prokaryotes > Bacteria > Alphaproteobacteria > Sphingomonas)
The steps and any description are KEGG's general ones. This genome's genes are matched to them by orthology.
Class: Metabolism > Nucleotide metabolism

De novo purine biosynthesis, PRPP + glutamine => IMP (module M00048, complete in this genome)
Step 1: 5-Phospho-alpha-D-ribose 1-diphosphate + L-Glutamine => 5-Phosphoribosylamine. 5-Phosphoribosylamine + Diphosphate + L-Glutamate <=> L-Glutamine + 5-Phospho-alpha-D-ribose 1-diphosphate + H2O (R01072, EC 2.4.2.14). Catalysed by amidophosphoribosyltransferase: G7077_02540.
Step 2: 5-Phosphoribosylamine => 5'-Phosphoribosylglycinamide. ATP + 5-Phosphoribosylamine + Glycine <=> ADP + Orthophosphate + 5'-Phosphoribosylglycinamide (R04144, EC 6.3.4.13). Catalysed by phosphoribosylamine---glycine ligase: purD (G7077_08780).
Step 3: 5'-Phosphoribosylglycinamide => 5'-Phosphoribosyl-N-formylglycinamide. 10-Formyltetrahydrofolate + 5'-Phosphoribosylglycinamide <=> Tetrahydrofolate + 5'-Phosphoribosyl-N-formylglycinamide (R04325, EC 2.1.2.2). Catalysed by phosphoribosylglycinamide formyltransferase 1: G7077_13680.
Step 4: 5'-Phosphoribosyl-N-formylglycinamide => 2-(Formamido)-N1-(5'-phosphoribosyl)acetamidine. ATP + 5'-Phosphoribosyl-N-formylglycinamide + L-Glutamine + H2O <=> ADP + Orthophosphate + 2-(Formamido)-N1-(5'-phosphoribosyl)acetamidine + L-Glutamate (R04463, EC 6.3.5.3). Catalysed by phosphoribosylformylglycinamidine synthase subunit PurS: purS (G7077_10830); phosphoribosylformylglycinamidine synthase subunit PurQ / glutaminase: purQ (G7077_10825); phosphoribosylformylglycinamidine synthase subunit PurL: purL (G7077_10215).
Step 5: 2-(Formamido)-N1-(5'-phosphoribosyl)acetamidine => Aminoimidazole ribotide. ATP + 2-(Formamido)-N1-(5'-phosphoribosyl)acetamidine <=> ADP + Orthophosphate + Aminoimidazole ribotide (R04208, EC 6.3.3.1). Catalysed by phosphoribosylformylglycinamidine cyclo-ligase: G7077_13685.
Step 6: Aminoimidazole ribotide => 5-Carboxyamino-1-(5-phospho-D-ribosyl)imidazole. ATP + Aminoimidazole ribotide + HCO3- <=> ADP + Orthophosphate + 5-Carboxyamino-1-(5-phospho-D-ribosyl)imidazole (R07404, EC 6.3.4.18). Catalysed by 5-(carboxyamino)imidazole ribonucleotide synthase: G7077_08000.
Step 7: 5-Carboxyamino-1-(5-phospho-D-ribosyl)imidazole <=> 1-(5-Phospho-D-ribosyl)-5-amino-4-imidazolecarboxylate (R07405, EC 5.4.99.18). Catalysed by 5-(carboxyamino)imidazole ribonucleotide mutase: purE (G7077_08005).
Step 8: 1-(5-Phospho-D-ribosyl)-5-amino-4-imidazolecarboxylate <=> 1-(5'-Phosphoribosyl)-5-amino-4-(N-succinocarboxamide)-imidazole. ATP + 1-(5-Phospho-D-ribosyl)-5-amino-4-imidazolecarboxylate + L-Aspartate <=> ADP + Orthophosphate + 1-(5'-Phosphoribosyl)-5-amino-4-(N-succinocarboxamide)-imidazole (R04591, EC 6.3.2.6). Catalysed by phosphoribosylaminoimidazole-succinocarboxamide synthase: G7077_11745.
Step 9: 1-(5'-Phosphoribosyl)-5-amino-4-(N-succinocarboxamide)-imidazole <=> 1-(5'-Phosphoribosyl)-5-amino-4-imidazolecarboxamide. 1-(5'-Phosphoribosyl)-5-amino-4-(N-succinocarboxamide)-imidazole <=> Fumarate + 1-(5'-Phosphoribosyl)-5-amino-4-imidazolecarboxamide (R04559, EC 4.3.2.2). Catalysed by adenylosuccinate lyase: G7077_11320.
Step 10: 1-(5'-Phosphoribosyl)-5-amino-4-imidazolecarboxamide => 1-(5'-Phosphoribosyl)-5-formamido-4-imidazolecarboxamide. 10-Formyltetrahydrofolate + 1-(5'-Phosphoribosyl)-5-amino-4-imidazolecarboxamide <=> Tetrahydrofolate + 1-(5'-Phosphoribosyl)-5-formamido-4-imidazolecarboxamide (R04560, EC 2.1.2.3). Catalysed by phosphoribosylaminoimidazolecarboxamide formyltransferase / IMP cyclohydrolase: purH (G7077_06710).
Step 11: 1-(5'-Phosphoribosyl)-5-formamido-4-imidazolecarboxamide <=> IMP. IMP + H2O <=> 1-(5'-Phosphoribosyl)-5-formamido-4-imidazolecarboxamide (R01127, EC 3.5.4.10). Catalysed by phosphoribosylaminoimidazolecarboxamide formyltransferase / IMP cyclohydrolase: purH.

Guanine ribonucleotide biosynthesis, IMP => GDP,GTP (module M00050, complete in this genome)
Step 1: IMP => Xanthosine 5'-phosphate. IMP + NAD+ + H2O <=> Xanthosine 5'-phosphate + NADH + H+ (R01130, EC 1.1.1.205). Catalysed by IMP dehydrogenase: guaB (G7077_13630).
Step 2: Xanthosine 5'-phosphate => GMP. ATP + Xanthosine 5'-phosphate + Ammonia <=> AMP + Diphosphate + GMP (R01230, EC 6.3.5.2). Catalysed by GMP synthase (glutamine-hydrolysing): guaA (G7077_10160). Alternatively: ATP + Xanthosine 5'-phosphate + L-Glutamine + H2O <=> AMP + Diphosphate + GMP + L-Glutamate (R01231, EC 6.3.5.2). Catalysed by GMP synthase (glutamine-hydrolysing): guaA.
Step 3: GMP <=> GDP. ATP + GMP <=> ADP + GDP (R00332, EC 2.7.4.8). Catalysed by guanylate kinase: gmk (G7077_05775).
Step 4: GDP <=> GTP. ATP + GDP <=> ADP + GTP (R00330, EC 2.7.4.6). Catalysed by nucleoside-diphosphate kinase: ndk (G7077_13675).

Adenine ribonucleotide biosynthesis, IMP => ADP,ATP (module M00049, complete in this genome)
Step 1: IMP => N6-(1,2-Dicarboxyethyl)-AMP. GTP + IMP + L-Aspartate <=> GDP + Orthophosphate + N6-(1,2-Dicarboxyethyl)-AMP (R01135, EC 6.3.4.4). Catalysed by adenylosuccinate synthase: G7077_05670.
Step 2: N6-(1,2-Dicarboxyethyl)-AMP => AMP. N6-(1,2-Dicarboxyethyl)-AMP <=> Fumarate + AMP (R01083, EC 4.3.2.2). Catalysed by adenylosuccinate lyase: G7077_11320.
Step 3: AMP <=> ADP. ATP + AMP <=> 2 ADP (R00127, EC 2.7.4.3). Catalysed by adenylate kinase: G7077_10780.
Step 4: ADP <=> ATP. ATP + NDP <=> ADP + Nucleoside triphosphate (R00331, EC 2.7.4.6). Catalysed by nucleoside-diphosphate kinase: ndk.

Deoxyribonucleotide biosynthesis, ADP/GDP/CDP/UDP => dATP/dGTP/dCTP/dUTP (module M00053, complete in this genome)
Step 1: ADP => dADP. dADP + Thioredoxin disulfide + H2O <=> Thioredoxin + ADP (R02017, EC 1.17.4.1). Catalysed by ribonucleoside-diphosphate reductase alpha chain: G7077_09175; ribonucleoside-diphosphate reductase beta chain: G7077_09200.
Step 2: dADP <=> dATP. ATP + dADP <=> ADP + dATP (R01137, EC 2.7.4.6). Catalysed by nucleoside-diphosphate kinase: ndk.
Step 3: New starting compound: GDP => dGDP. dGDP + Thioredoxin disulfide + H2O <=> GDP + Thioredoxin (R02019, EC 1.17.4.1). Catalysed by ribonucleoside-diphosphate reductase alpha chain: G7077_09175; ribonucleoside-diphosphate reductase beta chain: G7077_09200.
Step 4: dGDP <=> dGTP. ATP + dGDP <=> ADP + dGTP (R01857, EC 2.7.4.6). Catalysed by nucleoside-diphosphate kinase: ndk.
Step 5: New starting compound: CDP => dCDP. dCDP + Thioredoxin disulfide + H2O <=> Thioredoxin + CDP (R02024, EC 1.17.4.1). Catalysed by ribonucleoside-diphosphate reductase alpha chain: G7077_09175; ribonucleoside-diphosphate reductase beta chain: G7077_09200.
Step 6: dCDP => dCTP. ATP + dCDP <=> ADP + dCTP (R02326, EC 2.7.4.6). Catalysed by nucleoside-diphosphate kinase: ndk.
Step 7: New starting compound: UDP => dUDP. dUDP + Thioredoxin disulfide + H2O <=> Thioredoxin + UDP (R02018, EC 1.17.4.1). Catalysed by ribonucleoside-diphosphate reductase alpha chain: G7077_09175; ribonucleoside-diphosphate reductase beta chain: G7077_09200.
Step 8: dUDP => dUTP. ATP + dUDP <=> ADP + dUTP (R02331, EC 2.7.4.6). Catalysed by nucleoside-diphosphate kinase: ndk.

Adenine ribonucleotide degradation, AMP => Urate (module M00958, partly present)
Step 1: AMP => IMP. Reaction R00181. No gene is listed for this step.
Step 2: IMP => Inosine. IMP + H2O <=> Inosine + Orthophosphate (R01126, EC 3.1.3.5). Catalysed by 5'-nucleotidase: G7077_00910.
Step 3: From the substrate of step 1: AMP => Adenosine. AMP + H2O <=> Adenosine + Orthophosphate (R00183, EC 3.1.3.5). Catalysed by 5'-nucleotidase: G7077_00910.
Step 4: Adenosine => Inosine. Adenosine + H2O <=> Inosine + Ammonia (R01560, EC 3.5.4.4). Catalysed by purine-nucleoside/S-methyl-5'-thioadenosine phosphorylase / adenosine deaminase: pgeF (G7077_09050).
Step 5: Inosine <=> Hypoxanthine. Inosine + Orthophosphate <=> Hypoxanthine + alpha-D-Ribose 1-phosphate (R01863, EC 2.4.2.1). Catalysed by purine-nucleoside/S-methyl-5'-thioadenosine phosphorylase / adenosine deaminase: pgeF.
Step 6: Hypoxanthine => Xanthine. Reaction R01768 or R01769. No gene is listed for this step.
Step 7: Xanthine => Urate. Reaction R02103 or R02107. No gene is listed for this step.

Guanine ribonucleotide degradation, GMP => Urate (module M00959, partly present)
Step 1: GMP => Guanosine. GMP + H2O <=> Guanosine + Orthophosphate (R01227, EC 3.1.3.5). Catalysed by 5'-nucleotidase: G7077_00910.
Step 2: Guanosine <=> Guanine. Guanosine + Orthophosphate <=> Guanine + alpha-D-Ribose 1-phosphate (R02147, EC 2.4.2.1). Catalysed by purine-nucleoside/S-methyl-5'-thioadenosine phosphorylase / adenosine deaminase: pgeF.
Step 3: Guanine => Xanthine. Reaction R01676. No gene is listed for this step.
Step 4: Xanthine => Urate. Reaction R02103 or R02107. No gene is listed for this step.

Further reactions
- D-Ribose 5-phosphate => 5-Phospho-alpha-D-ribose 1-diphosphate. ATP + D-Ribose 5-phosphate <=> AMP + 5-Phospho-alpha-D-ribose 1-diphosphate (R01049, EC 2.7.6.1). Catalysed by ribose-phosphate pyrophosphokinase: G7077_07295.
- AMP => Adenine. AMP + H2O <=> Adenine + D-Ribose 5-phosphate (R00182, EC 3.2.2.4). Catalysed by AMP nucleosidase: G7077_00905.
- dAMP <=> dADP. ATP + dAMP <=> ADP + dADP (R01547, EC 2.7.4.3). Catalysed by adenylate kinase: G7077_10780.
- dAMP <=> Deoxyadenosine. dAMP + H2O <=> Deoxyadenosine + Orthophosphate (R02088, EC 3.1.3.5). Catalysed by 5'-nucleotidase: G7077_00910.
- Adenosine <=> Adenine. Adenosine + Orthophosphate <=> Adenine + alpha-D-Ribose 1-phosphate (R01561, EC 2.4.2.1). Catalysed by purine-nucleoside/S-methyl-5'-thioadenosine phosphorylase / adenosine deaminase: pgeF.
- Xanthosine 5'-phosphate => Xanthosine. Xanthosine 5'-phosphate + H2O <=> Xanthosine + Orthophosphate (R02719, EC 3.1.3.5). Catalysed by 5'-nucleotidase: G7077_00910.
- ATP => AMP. ATP + H2O <=> AMP + Diphosphate (R00087, EC 3.6.1.9). Catalysed by nucleoside triphosphate diphosphatase: mazG (G7077_00270).
- dGTP => dGMP. dGTP + H2O <=> dGMP + Diphosphate (R01855, EC 3.6.1.-). Catalysed by XTP/dITP diphosphohydrolase: rdgB (G7077_12085).
- dGMP <=> Deoxyguanosine. dGMP + H2O <=> Deoxyguanosine + Orthophosphate (R01968, EC 3.1.3.5). Catalysed by 5'-nucleotidase: G7077_00910.
- dGMP <=> dGDP. ATP + dGMP <=> ADP + dGDP (R02090, EC 2.7.4.8). Catalysed by guanylate kinase: gmk.
- N6-Succino-2-amino-2'-deoxyadenylate => dZMP. N6-Succino-2-amino-2'-deoxyadenylate <=> dZMP + Fumarate (R12851, EC 4.3.2.2). Catalysed by adenylosuccinate lyase: G7077_11320.
- dZMP => dZDP. dZMP + ATP <=> dZDP + ADP (R12852, EC 2.7.4.8). Catalysed by guanylate kinase: gmk.
- dZDP => dZTP. dZDP + ATP <=> dZTP + ADP (R12853, EC 2.7.4.6). Catalysed by nucleoside-diphosphate kinase: ndk.
- dGTP => Deoxyguanosine. dGTP + H2O <=> Deoxyguanosine + Triphosphate (R01856, EC 3.1.5.1). Catalysed by dGTPase: G7077_10320.
- GTP => GMP. GTP + H2O <=> GMP + Diphosphate (R00426, EC 3.6.1.9). Catalysed by nucleoside triphosphate diphosphatase: mazG.
- GTP => Guanosine 3'-diphosphate 5'-triphosphate. ATP + GTP <=> AMP + Guanosine 3'-diphosphate 5'-triphosphate (R00429, EC 2.7.6.5). Catalysed by GTP diphosphokinase / guanosine-3',5'-bis(diphosphate) 3'-diphosphatase: G7077_06215.
- Guanosine 3'-diphosphate 5'-triphosphate <=> Guanosine 3',5'-bis(diphosphate). Guanosine 3'-diphosphate 5'-triphosphate + H2O <=> Guanosine 3',5'-bis(diphosphate) + Orthophosphate (R03409, EC 3.6.1.11, 3.6.1.40). Catalysed by exopolyphosphatase / guanosine-5'-triphosphate,3'-diphosphate pyrophosphatase: G7077_10940.
- Guanosine 3',5'-bis(diphosphate) <=> GDP. Guanosine 3',5'-bis(diphosphate) + H2O <=> GDP + Diphosphate (R00336, EC 3.1.7.2). Catalysed by GTP diphosphokinase / guanosine-3',5'-bis(diphosphate) 3'-diphosphatase: G7077_06215.
- IDP <=> ITP. ATP + IDP <=> ADP + ITP (R00722, EC 2.7.4.6). Catalysed by nucleoside-diphosphate kinase: ndk.
- ITP => IMP. ITP + H2O <=> IMP + Diphosphate (R00720, EC 3.6.1.66). Catalysed by XTP/dITP diphosphohydrolase: rdgB; nucleoside triphosphate diphosphatase: mazG.
- ADP-ribose => D-Ribose 5-phosphate. ADP-ribose + H2O <=> AMP + D-Ribose 5-phosphate (R01054, EC 3.6.1.13, 3.6.1.-). Catalysed by ADP-ribose diphosphatase: G7077_02300.
- XTP => Xanthosine 5'-phosphate. XTP + H2O <=> Xanthosine 5'-phosphate + Diphosphate (R02720, EC 3.6.1.66). Catalysed by XTP/dITP diphosphohydrolase: rdgB.
- dIDP <=> dITP. ATP + dIDP <=> ADP + dITP (R03530, EC 2.7.4.6). Catalysed by nucleoside-diphosphate kinase: ndk.
- dITP => 2'-Deoxyinosine 5'-phosphate. dITP + H2O <=> 2'-Deoxyinosine 5'-phosphate + Diphosphate (R03531, EC 3.6.1.66). Catalysed by XTP/dITP diphosphohydrolase: rdgB.
- Sulfate => Adenylyl sulfate. ATP + Sulfate <=> Diphosphate + Adenylyl sulfate (R00529, EC 2.7.7.4). Catalysed by sulfate adenylyltransferase subunit 2: cysD (G7077_04665).

Modules complete in this genome
- De novo purine biosynthesis, PRPP + glutamine => IMP (M00048)
- Adenine ribonucleotide biosynthesis, IMP => ADP,ATP (M00049)
- Guanine ribonucleotide biosynthesis, IMP => GDP,GTP (M00050)
- Deoxyribonucleotide biosynthesis, ADP/GDP/CDP/UDP => dATP/dGTP/dCTP/dUTP (M00053)
- PRPP biosynthesis, ribose-5P => PRPP (M00005)
